Organism: Desulfonauticus submarinus. Proteins placed by automatic annotation (unreviewed entries).

Sub-pathway: L-cysteine from L-serine
Step 2 of 2: cysteine synthase (EC 2.5.1.47). Genes: SAMN04488516_101389 (A0A1H0AEW2), SAMN04488516_10233 (A0A1H0B4H0)
  O-acetyl-L-serine + hydrogen sulfide = L-cysteine + acetate [RHEA:14829]

Pathway: L-cysteine biosynthesis (amino-acid biosynthesis) in Desulfonauticus submarinus.
